ABC transporters - Bison bison bison (American bison)
KEGG pathway bbis02010
Organism: Bison bison bison (American bison) (Eukaryotes > Animals > Mammals > Artiodactyla)
Genes are placed on KEGG's reference pathway by orthology. The organism may not use every step.
Class: Environmental Information Processing > Membrane transport

Genes:
- CFTR (104981947): cystic fibrosis transmembrane conductance regulator [K05031; EC 5.6.1.6]
- ABCC8 (104981430): ATP-binding cassette sub-family C member 8 isoform X1 [K05032]
- ABCC9 (105000214): ATP-binding cassette sub-family C member 9 isoform X1 [K05033]
- ABCA1 (104991148): ATP-binding cassette sub-family A member 1 [K05641]
- 104986728: ATP-binding cassette sub-family A member 3-like [K05643]
- 104986729: ATP-binding cassette sub-family A member 3-like [K05643]
- ABCA3 (104988955): LOW QUALITY PROTEIN: ATP-binding cassette sub-family A member 3 [K05643]
- 104988957: ATP-binding cassette sub-family A member 3-like [K05643]
- ABCA4 (105003378): retinal-specific ATP-binding cassette transporter [K05644]
- ABCA7 (104991952): ATP-binding cassette sub-family A member 7 [K05645]
- ABCA12 (105003738): ATP-binding cassette sub-family A member 12 [K05646]
- ABCA13 (104981805): ATP-binding cassette sub-family A member 13 [K05647]
- ABCA5 (105000294): ATP-binding cassette sub-family A member 5 [K05648]
- ABCA6 (105000293): ATP-binding cassette sub-family A member 6 isoform X1 [K05649]
- ABCA9 (105000291): ATP-binding cassette sub-family A member 9 isoform X1 [K05651]
- ABCA10 (105000528): ATP-binding cassette sub-family A member 10 [K05652]
- TAP1 (104994883): antigen peptide transporter 1 [K05653; EC 7.4.2.14]
- TAP2 (104994881): antigen peptide transporter 2 [K05654; EC 7.4.2.14]
- ABCB8 (105001189): ATP-binding cassette sub-family B member 8, mitochondrial [K05655]
- ABCB9 (104989671): ATP-binding cassette sub-family B member 9 [K05656]
- ABCB10 (104987271): LOW QUALITY PROTEIN: ATP-binding cassette sub-family B member 10, mitochondrial [K05657]
- ABCB1 (105002501): LOW QUALITY PROTEIN: multidrug resistance protein 1 [K05658; EC 7.6.2.2]
- ABCB5 (104995098): ATP-binding cassette sub-family B member 5 [K05660]
- ABCB6 (105003789): ATP-binding cassette sub-family B member 6, mitochondrial [K05661]
- ABCB7 (104987762): ATP-binding cassette sub-family B member 7, mitochondrial [K05662]
- 105002356: bile salt export pump [K05664]
- ABCC1 (104988538): multidrug resistance-associated protein 1 isoform X1 [K05665; EC 7.6.2.3]
- ABCC2 (105002725): canalicular multispecific organic anion transporter 1 isoform X1 [K05666]
- ABCC3 (104990631): canalicular multispecific organic anion transporter 2 isoform X1 [K05667]
- ABCC5 (105000014): multidrug resistance-associated protein 5 isoform X1 [K05668]
- ABCC6 (104988552): LOW QUALITY PROTEIN: multidrug resistance-associated protein 6 [K05669]
- 104992304: multidrug resistance-associated protein 1-like isoform X1 [K05670]
- ABCC11 (104991481): ATP-binding cassette sub-family C member 11 [K05671]
- ABCC12 (104991432): LOW QUALITY PROTEIN: multidrug resistance-associated protein 9 [K05672]
- 104982227: multidrug resistance-associated protein 4-like [K05673]
- 104982649: LOW QUALITY PROTEIN: multidrug resistance-associated protein 4-like [K05673]
- 104992857: multidrug resistance-associated protein 4 [K05673]
- ABCC10 (105005285): LOW QUALITY PROTEIN: multidrug resistance-associated protein 7 [K05674]
- 104983092: ATP-binding cassette sub-family D member 1-like [K05675; EC 7.6.2.4]
- ABCD2 (104989736): ATP-binding cassette sub-family D member 2 isoform X1 [K05676; EC 7.6.2.4]
- ABCD3 (105003347): ATP-binding cassette sub-family D member 3 [K05677; EC 7.6.2.4]
- ABCD4 (105000076): ATP-binding cassette sub-family D member 4 [K05678; EC 7.6.2.8]
- ABCG1 (104984958): ATP-binding cassette sub-family G member 1 isoform X1 [K05679]
- ABCG4 (104981508): ATP-binding cassette sub-family G member 4 [K05680]
- ABCG2 (105003177): ATP-binding cassette sub-family G member 2 isoform X1 [K05681]
- ABCG5 (104990299): ATP-binding cassette sub-family G member 5 [K05683]
- ABCG8 (104990300): ATP-binding cassette sub-family G member 8 isoform X1 [K05684]
